Threonine biosynthesis in Cenarchaeum symbiosum A

Genome GCA_000200715.1 (Nitrososphaerota); 2 of 3 orthologous groups present.

- ThrB, Homoserine kinase (COG0083; EC 2.7.1.39): CENSYa_1896 (ABK78505.1, 257 aa)
- ThrC, Threonine synthase (COG0498; EC 4.2.3.1): CENSYa_0532 (ABK77165.1, 440 aa), CENSYa_2045 (ABK78648.1, 412 aa)
Not found in this genome: SrkA (COG2334)
